Organism: Oryza sativa ssp. indica
Source: MapMan bin assignment (PLAZA 5.0)

Genes assigned to this bin (1):
- OsR498G0713526100.01

MapMan bin: DNA damage response > homologous recombination repair (HR) > Smc5-Smc6 complex > NSE1-NSE3-NSE4 subcomplex > component NSE3
Identifier: 14.3.6.2.3
Parent bin: DNA damage response > homologous recombination repair (HR) > Smc5-Smc6 complex > NSE1-NSE3-NSE4 subcomplex
